Organism: Corynebacterium sanguinis. Proteins placed by automatic annotation (unreviewed entries).

Sub-pathway: (R)-pantoate from 3-methyl-2-oxobutanoate
Step 1 of 2: 3-methyl-2-oxobutanoate hydroxymethyltransferase (EC 2.1.2.11). Genes: panB (H0H28_08330, A0A838WSK0)
  (6R)-5,10-methylene-5,6,7,8-tetrahydrofolate + 3-methyl-2-oxobutanoate + H2O = 2-dehydropantoate + (6S)-5,6,7,8-tetrahydrofolate [RHEA:11824]
Step 2 of 2: 2-dehydropantoate 2-reductase (EC 1.1.1.169). Genes: H0H28_05875 (A0A838WSM4)
  (R)-pantoate + NADP(+) = 2-dehydropantoate + NADPH + H(+) [RHEA:16233]

Sub-pathway: beta-alanine from L-aspartate
Step 1 of 1: aspartate 1-decarboxylase (EC 4.1.1.11). Genes: panD (H0H28_07820, A0A838X388)
  L-aspartate + H(+) = beta-alanine + CO2 [RHEA:19497]

Sub-pathway: (R)-pantothenate from (R)-pantoate and beta-alanine
Step 1 of 1: pantoate--beta-alanine ligase (AMP-forming) (EC 6.3.2.1). Genes: H0H28_08315 (A0A838WTV7), H0H28_00230 (A0A838WZF5), H0H28_08325 (A0A838X2K1)
  (R)-pantoate + beta-alanine + ATP = (R)-pantothenate + AMP + diphosphate + H(+) [RHEA:10912]

Pathway: (R)-pantothenate biosynthesis (cofactor biosynthesis) in Corynebacterium sanguinis.
